Biosynthesis of various plant secondary metabolites - Prunus mume (Japanese apricot)
KEGG pathway pmum00999
Organism: Prunus mume (Japanese apricot) (Eukaryotes > Plants > Eudicots > Rose family)
The steps and any description are KEGG's general ones. This genome's genes are matched to them by orthology.
Class: Metabolism > Biosynthesis of other secondary metabolites

## Mugineic acid biosynthesis, methionine => 3-epihydroxymugineic acid (module M00953, partly present)
1) L-Methionine => S-Adenosyl-L-methionine. Orthophosphate + Diphosphate + S-Adenosyl-L-methionine <=> ATP + L-Methionine + H2O (R00177, EC 2.5.1.6). Catalysed by S-adenosylmethionine synthetase: 103323276, SAM-2 (103327270), 103339824, 103344495.
2) S-Adenosyl-L-methionine => Nicotianamine. 3 S-Adenosyl-L-methionine <=> 3 5'-Methylthioadenosine + Nicotianamine (R00075, EC 2.5.1.43). Catalysed by nicotianamine synthase: 103323493, NAS4 (103344131).
3) Nicotianamine => 3''-Deamino-3''-oxonicotianamine. Reaction R07277. No gene is listed for this step.
4) 3''-Deamino-3''-oxonicotianamine => 2'-Deoxymugineic acid. 2'-Deoxymugineic acid + NAD+ <=> 3''-Deamino-3''-oxonicotianamine + NADH + H+ (R07141, EC 1.1.1.285). Catalysed by 3''-deamino-3''-oxonicotianamine reductase: 103321843, 103321918. Alternatively: 2'-Deoxymugineic acid + NADP+ <=> 3''-Deamino-3''-oxonicotianamine + NADPH + H+ (R07142, EC 1.1.1.285). Catalysed by 3''-deamino-3''-oxonicotianamine reductase: 103321843, 103321918.
5) 2'-Deoxymugineic acid => Mugineic acid. Reaction R07185. No gene is listed for this step.
6) Mugineic acid => 3-Epihydroxymugineic acid. Reaction R07186. No gene is listed for this step.
7) From the product of step 4: 2'-Deoxymugineic acid => 3-Epihydroxy-2'-deoxymugineic acid. Reaction R07187. No gene is listed for this step.
8) 3-Epihydroxy-2'-deoxymugineic acid => 3-Epihydroxymugineic acid. Reaction R12826. No gene is listed for this step.

## Further reactions
(S)-2,3-Epoxysqualene <=> beta-Amyrin (R06469, EC 5.4.99.39). Catalysed by beta-amyrin synthase: 103327460.
beta-Amyrin => Oleanolic acid. beta-Amyrin + 3 Oxygen + 3 [Reduced NADPH---hemoprotein reductase] <=> Oleanolic acid + 3 [Oxidized NADPH---hemoprotein reductase] + 4 H2O (R10924, EC 1.14.14.126). Catalysed by beta-amyrin 28-monooxygenase: 103324310, 103325325, 103325326, 103326766, 103326773.
(+)-Pinoresinol => Lariciresinol. Lariciresinol + NADP+ <=> (+)-Pinoresinol + NADPH + H+ (R10225, EC 1.23.1.1). Catalysed by pinoresinol/lariciresinol reductase: 103336794, 103336795, 103336796, 103336797.
Lariciresinol => Secoisolariciresinol. Secoisolariciresinol + NADP+ <=> Lariciresinol + NADPH + H+ (R10226, EC 1.23.1.2). Catalysed by pinoresinol/lariciresinol reductase: 103336794, 103336795, 103336796, 103336797.
(-)-Pinoresinol => (-)-Lariciresinol. (-)-Lariciresinol + NADP+ <=> (-)-Pinoresinol + NADPH + H+ (R10227, EC 1.23.1.3). Catalysed by pinoresinol/lariciresinol reductase: 103336794, 103336795, 103336796, 103336797.
(-)-Lariciresinol => (+)-Secoisolariciresinol. (+)-Secoisolariciresinol + NADP+ <=> (-)-Lariciresinol + NADPH + H+ (R10228, EC 1.23.1.4). Catalysed by pinoresinol/lariciresinol reductase: 103336794, 103336795, 103336796, 103336797.
cis-beta-D-Glucosyl-2-hydroxycinnamate => cis-2-Hydroxycinnamate. cis-beta-D-Glucosyl-2-hydroxycinnamate + H2O <=> cis-2-Hydroxycinnamate + D-Glucose (R04998, EC 3.2.1.21). Catalysed by beta-glucosidase: BGLU42 (103318838), LOC103318977 (103318977), LOC103321488 (103321488), BGLU41 (103326358), LOC103329594 (103329594), LOC103330636 (103330636), LOC103334829 (103334829), 103338042, 103339620, 103341887, 103343790; beta-glucosidase: 103320529, 103330075, 103330083, 103330102, 103331025, 103339007, 103343216, 103343340, 103343343; beta-glucosidase: BGLU47 (103324508), 103324510, 103326243, 103326244, 103326339, 103338721.
Feruloyl-CoA => 6-Hydroxyferuloyl-CoA. Feruloyl-CoA + 2-Oxoglutarate + Oxygen <=> 6-Hydroxyferuloyl-CoA + Succinate + CO2 (R11549, EC 1.14.11.61). Catalysed by feruloyl-CoA 6-hydroxylase: 103318655, 103331402.
Scopoletin => Scopolin. UDP-glucose + Scopoletin <=> UDP + Scopolin (R03594, EC 2.4.1.128). Catalysed by scopoletin glucosyltransferase: 103335255, 103335325, 103335326, 103335329, 103335330, 103335341, 103335342, 103343898.
Scopoletin => Fraxetin. Scopoletin + 2-Oxoglutarate + Oxygen <=> Fraxetin + Succinate + CO2 (R12222, EC 1.14.11.60). Catalysed by scopoletin 8-hydroxylase: 103325695.
Fraxetin => Sideretin. Fraxetin + [Reduced NADPH---hemoprotein reductase] + Oxygen <=> Sideretin + [Oxidized NADPH---hemoprotein reductase] + H2O (R12223, EC 1.14.14.164). Catalysed by fraxetin 5-hydroxylase: 103320922.
3-Dehydroshikimate => 3,5-Dehydroshikimate. 3-Dehydroshikimate + NADP+ <=> 3,5-Dehydroshikimate + NADPH + H+ (R12885, EC 1.1.1.25). Catalysed by 3-dehydroquinate dehydratase / shikimate dehydrogenase: 103342764, 103342765, 103344710.

## Compounds on the reference map, across all species
S-Adenosyl-L-methionine; Acetyl-CoA; Oxaloacetate; L-Aspartate; L-Methionine; Phosphoenolpyruvate; L-Tryptophan; L-Phenylalanine; L-Tyrosine; Malonyl-CoA; Anthranilate; Agmatine; p-Coumaroyl-CoA; Chorismate; Prephenate; Caffeoyl-CoA; Geranylgeranyl diphosphate; Feruloyl-CoA; trans-Cinnamate; trans,trans-Farnesyl diphosphate; Indole; Shikimate; Coniferyl alcohol; Squalene; Bergaptol; Xanthotoxol; (S)-2,3-Epoxysqualene; 1-O-Galloyl-beta-D-glucose; 3-(2-Hydroxyphenyl)propanoate; Gallate; Scopolin; Bergapten; Scopoletin; trans-2-Hydroxycinnamate; Xanthotoxin; Isopimpinellin; Dihydrocoumarin; 3-Dehydroshikimate; 5-Hydroxyxanthotoxin; Indoleglycerol phosphate; p-Coumaroylagmatine; Pentagalloylglucose; DIMBOA-glucoside; trans-beta-D-Glucosyl-2-hydroxycinnamate; Nicotianamine; (+)-Pinoresinol; cis-2-Hydroxycinnamate; cis-beta-D-Glucosyl-2-hydroxycinnamate; Coumarin; Zeaxanthin; Dronabinol; Cannabidiol; Gramine; Hordatine A; Hordatine B; Crocetin; Crocin; beta-Amyrin; Echinocystic acid; Ginsenoside Rg1; Quillaic acid; Angelicin; Esculetin; Fraxetin; Marmesin; Psoralen; Scoparone; Umbelliferone; Deoxypodophyllotoxin; Dihydroanhydropodorhizol; Lariciresinol; Matairesinol; Cannabidiolic acid; Podophyllotoxin; 3-Hydroxyindolin-2-one; Indolin-2-one; 2'-Deoxymugineic acid; 3''-Deamino-3''-oxonicotianamine; Mugineic acid; 3-Epihydroxymugineic acid; 3-Epihydroxy-2'-deoxymugineic acid; HBOA; DIBOA; DIBOA-glucoside; Picrocrocin; Safranal; Oleanolic acid; trans-Crocetin (beta-D-glucosyl) (beta-D-gentibiosyl) ester; TRIBOA-glucoside; Isoscopoletin; Osthenol; Demethylsuberosin; Secoisolariciresinol; Feruloylagmatine; (+)-Columbianetin; Crocetin dialdehyde; (3S)-3-Hydroxycyclocitral; Dammarenediol-II; beta-D-Glucosyl crocetin; Bis(beta-D-glucosyl) crocetin; beta-D-Gentiobiosyl crocetin; Cannabigerolate; 3,5,7-Trioxododecanoyl-CoA; 2,4-Dihydroxy-6-pentylbenzoate; (-)-Lariciresinol; (-)-Pinoresinol; (+)-Secoisolariciresinol; Ginsenoside Rb1; Protopanaxadiol; Protopanaxatriol; Ginsenoside Rd; Ginsenoside Rg3; Ginsenoside F2; Ginsenoside F1; beta-Citraurin; Bursehernin; (-)-5'-Demethylyatein; Pluviatolide; 6-Hydroxyferuloyl-CoA; 3-(Aminomethyl)indole; (1H-Indol-3-yl)-N-methylmethanamine; Delta9-Tetrahydrocannabinolate; Sideretin; 2,4-Dihydroxycinnamoyl-CoA; Ginsenoside C-K; (20S)-Ginsenoside Rh2; Ginsenoside Rh1; Bergamottin; Epoxybergamottin; 6',7'-Dihydroxybergamottin; 3,5-Dehydroshikimate; 5,8-Dihydroxypsoralen; 8-Hydroxybergapten; 6,7,8-Trihydroxycoumarin; Quillaic acid 3-O-beta-D-glucuronide; Quillaic acid 3-O-beta-D-galactosyl-1,2-beta-D-glucuronide; Quillaic acid 3-O-beta-D-xylosyl-1,3-(beta-D-galactosyl-1,2)-beta-D-glucuronide; Quillaic acid 3-O-alpha-L-rhamnosyl-1,3-(beta-D-galactosyl-1,2)-beta-D-glucuronide; Quillaic acid 3-O-beta-D-xylosyl-1,3-(beta-D-galactosyl-1,2)-beta-D-glucuronide-28-O-beta-D-fucoside; Quillaic acid 3-O-alpha-L-rhamnosyl-1,3-(beta-D-galactosyl-1,2)-beta-D-glucuronide-28-O-beta-D-fucoside; Quillaic acid 3-O-beta-D-xylosyl-1,3-(beta-D-galactosyl-1,2)-beta-D-glucuronide-28-O-alpha-L-rhamnosyl-1,2-beta-D-fucoside; Quillaic acid 3-O-alpha-L-rhamnosyl-1,3-(beta-D-galactosyl-1,2)-beta-D-glucuronide-28-O-alpha-L-rhamnosyl-1,2-beta-D-fucoside; Quillaic acid 3-O-beta-D-xylosyl-1,3-(beta-D-galactosyl-1,2)-beta-D-glucuronide-28-O-beta-D-xylosyl-1,4-alpha-L-rhamnosyl-1,2-beta-D-fucoside; Quillaic acid 3-O-alpha-L-rhamnosyl-1,3-(beta-D-galactosyl-1,2)-beta-D-glucuronide-28-O-beta-D-xylosyl-1,4-alpha-L-rhamnosyl-1,2-beta-D-fucoside; Quillaic acid 3-O-beta-D-xylosyl-1,3-(beta-D-galactosyl-1,2)-beta-D-glucuronide-28-O-beta-D-xylosyl-1,3-beta-D-xylosyl-1,4-alpha-L-rhamnosyl-1,2-beta-D-fucoside; Quillaic acid 3-O-alpha-L-rhamnosyl-1,3-(beta-D-galactosyl-1,2)-beta-D-glucuronide-28-O-beta-D-xylosyl-1,3-beta-D-xylosyl-1,4-alpha-L-rhamnosyl-1,2-beta-D-fucoside; Quillaic acid 3-O-beta-D-xylosyl-1,3-(beta-D-galactosyl-1,2)-beta-D-glucuronide-28-O-beta-D-apiosyl-1,3-beta-D-xylosyl-1,4-alpha-L-rhamnosyl-1,2-beta-D-fucoside; Quillaic acid 3-O-alpha-L-rhamnosyl-1,3-(beta-D-galactosyl-1,2)-beta-D-glucuronide-28-O-beta-D-apiosyl-1,3-beta-D-xylosyl-1,4-alpha-L-rhamnosyl-1,2-beta-D-fucoside; Quillaic acid 3-O-beta-D-xylosyl-1,3-(beta-D-galactosyl-1,2)-beta-D-glucuronide 28-O-beta-D-apiosyl-1,3-beta-D-xylosyl-1,4-(beta-D-glucosyl-1,3)-alpha-L-rhamnosyl-1,2-(alpha-L-rhamnosyl-1,3)-4-O-acetyl-beta-D-fucoside

## Related pathways
Glycolysis / Gluconeogenesis; Citrate cycle (TCA cycle); Cysteine and methionine metabolism; Phenylalanine, tyrosine and tryptophan biosynthesis; Terpenoid backbone biosynthesis; Phenylpropanoid biosynthesis
